Osmoregulated periplasmic glucan (OPG) biosynthesis in Pluralibacter gergoviae

Class: Glycan metabolism. Proteins placed by automatic annotation (unreviewed entries).

Other members. Genes: mdoG (ABW06_04330, A0A089PPQ8), mdoD (ABW06_20540, A0A0J5KLK7), opgC (ABW06_04335, A0A0J5L813), mdoH (ABW06_04325, A0A0J5LBX0)
